One subsystem of EMBL GEMs Legionella feeleii WO 44C, a genome-scale metabolic model of Legionella feeleii WO 44C: 91 reactions and 56 genes.
The model file names no subsystems; reactions are grouped by the subsystem or pathway that their identifiers have in BiGG, VMH, KEGG or MetaCyc, so a group may be only a fragment of its pathway.

1. Adenylate kinase, EC 2.7.4.3
   AMP + ATP <=> 2 ADP  (cytosol)
   Genes: WP_058447791.1

2. Adentylate kinase (GTP), EC 2.7.4.4
   AMP + GTP <=> ADP + GDP  (cytosol)
   Genes: WP_058447791.1

3. Adenylate cyclase, EC 4.6.1.1
   ATP => CAMP + Diphosphate  (cytosol)
   Genes: WP_058446750.1 or WP_058447567.1

4. 3',5'-cyclic-nucleotide phosphodiesterase, EC 3.1.4.53
   CAMP + H2O => AMP + H+  (cytosol)
   Genes: WP_058444918.1

5. AMP nucleosidase, EC 3.2.2.4
   AMP + H2O => Adenine + Alpha-D-Ribose 5-phosphate  (cytosol)
   Genes: WP_058446353.1

6. Purine-nucleoside phosphorylase (Adenosine), EC 2.4.2.1
   Adenosine + Phosphate <=> Adenine + Alpha-D-Ribose 1-phosphate  (cytosol)
   Genes: WP_058447775.1

7. Purine-nucleoside phosphorylase (Deoxyadenosine), EC 2.4.2.1
   Deoxyadenosine + Phosphate <=> 2-Deoxy-D-ribose 1-phosphate + Adenine  (cytosol)
   Genes: WP_058447775.1

8. Deoxyuridine phosphorylase, EC 2.4.2.4
   Deoxyuridine + Phosphate <=> 2-Deoxy-D-ribose 1-phosphate + Uracil  (cytosol)
   Genes: WP_058445119.1

9. Purine-nucleoside phosphorylase (Deoxyguanosine), EC 2.4.2.4
   Deoxyguanosine + Phosphate <=> 2-Deoxy-D-ribose 1-phosphate + Guanine  (cytosol)
   Genes: WP_058447775.1

10. Purine-nucleoside phosphorylase (Deoxyinosine), EC 2.4.2.4
   Deoxyinosine + Phosphate <=> 2-Deoxy-D-ribose 1-phosphate + Hypoxanthine  (cytosol)
   Genes: WP_058447775.1

11. Thymidine phosphorylase, EC 2.4.2.4
   Phosphate + Thymidine <=> 2-Deoxy-D-ribose 1-phosphate + Thymine  (cytosol)
   Genes: WP_058445119.1

12. Hypoxanthine phosphoribosyltransferase (Hypoxanthine), EC 2.4.2.8
   Hypoxanthine + 5-Phospho-alpha-D-ribose 1-diphosphate => IMP + Diphosphate  (cytosol)
   Genes: WP_058443985.1 or WP_058447921.1

13. 5'-nucleotidase (IMP), EC 3.1.3.5
   H2O + IMP => Inosine + Phosphate  (cytosol)
   Genes: WP_058447996.1 or WP_058448014.1

14. Purine-nucleoside phosphorylase (Inosine), EC 2.4.2.15
   Inosine + Phosphate <=> Hypoxanthine + Alpha-D-Ribose 1-phosphate  (cytosol)
   Genes: WP_058447775.1

15. Purine-nucleoside phosphorylase (Guanosine), EC 2.4.2.15
   Guanosine + Phosphate <=> Guanine + Alpha-D-Ribose 1-phosphate  (cytosol)
   Genes: WP_058447775.1

16. Guanine deaminase, EC 3.5.4.3
   Guanine + H+ + H2O => Ammonium + Xanthine  (cytosol)
   Genes: WP_058446526.1

17. Purine-nucleoside phosphorylase (Xanthosine), EC 2.4.2.1
   Phosphate + Xanthosine <=> Alpha-D-Ribose 1-phosphate + Xanthine  (cytosol)
   Genes: WP_058447775.1

18. Xanthine phosphoribosyltransferase, EC 2.4.2.8
   5-Phospho-alpha-D-ribose 1-diphosphate + Xanthine => Diphosphate + Xanthosine 5'-phosphate  (cytosol)
   Genes: WP_058443985.1

19. 5'-nucleotidase (XMP), EC 3.1.3.5
   H2O + Xanthosine 5'-phosphate => Phosphate + Xanthosine  (cytosol)
   Genes: WP_058447996.1 or WP_058448014.1

20. Guanine phosphoribosyltransferase, EC 2.4.2.8
   Guanine + 5-Phospho-alpha-D-ribose 1-diphosphate => GMP + Diphosphate  (cytosol)
   Genes: WP_058443985.1 or WP_058447921.1

21. Guanylate kinase (GMP:ATP), EC 2.7.4.8
   ATP + GMP <=> ADP + GDP  (cytosol)
   Genes: WP_058446918.1

22. 5'-nucleotidase (GMP), EC 3.1.3.5
   GMP + H2O => Guanosine + Phosphate  (cytosol)
   Genes: WP_058447996.1

23. Uracil phosphoribosyltransferase, EC 2.4.2.9
   5-Phospho-alpha-D-ribose 1-diphosphate + Uracil => Diphosphate + UMP  (cytosol)
   Genes: WP_058447079.1

24. 5'-nucleotidase (UMP), EC 3.1.3.5
   H2O + UMP => Phosphate + Uridine  (cytosol)
   Genes: WP_058447020.1 or WP_058447996.1 or WP_058448014.1

25. Uridine kinase (GTP:Uridine), EC 2.7.1.48
   GTP + Uridine => GDP + H+ + UMP  (cytosol)
   Genes: WP_058446894.1

26. UMP kinase, EC 2.7.4.4
   ATP + UMP <=> ADP + UDP  (cytosol)
   Genes: WP_058444440.1 or WP_058448052.1

27. Ap4A synthetase, EC 2.7.7
   2 ATP + H+ => P1,P4-Bis(5'-adenosyl) tetraphosphate + Diphosphate  (cytosol)
   Genes: WP_058444944.1

28. Ap4A hydrolase, EC 3.6.1.41
   P1,P4-Bis(5'-adenosyl) tetraphosphate + H2O => 2 ADP + 2 H+  (cytosol)
   Genes: WP_058445924.1 or WP_058447841.1

29. ATP amine hydrolysis (spontaneous), EC 3.5.4.18
   ATP + H+ + H2O => ITP + Ammonium  (cytosol)
   Genes: none (spontaneous)

30. Adentylate kinase (ITP)
   AMP + ITP <=> ADP + IDP  (cytosol)
   Genes: WP_058447791.1

31. Nucleoside-triphosphatase (ITP), EC 3.6.1.5
   H2O + ITP => H+ + IDP + Phosphate  (cytosol)
   Genes: WP_058447592.1

32. Nucleoside triphosphate pyrophosphorylase (itp), EC 3.6.1.8
   H2O + ITP => H+ + IMP + Diphosphate  (cytosol)
   Genes: WP_058445111.1

33. Cytosine deaminase, EC 3.5.4.1
   Cytosine + H+ + H2O => Ammonium + Uracil  (cytosol)
   Genes: WP_058444495.1

34. Cytidylate kinase (CMP), EC 2.7.4.25
   ATP + CMP <=> ADP + CDP  (cytosol)
   Genes: WP_058448052.1

35. Nucleoside-diphosphate kinase (ATP:CDP), EC 2.7.4.6
   ATP + CDP <=> ADP + CTP  (cytosol)
   Genes: WP_058447791.1 or WP_058447884.1

36. Nucleoside-triphosphatase (CTP), EC 3.6.1.5
   CTP + H2O => CDP + H+ + Phosphate  (cytosol)
   Genes: WP_058443605.1 or WP_058447592.1

37. Ribonucleoside-diphosphate reductase (CDP), EC 1.17.4.1
   CDP + Reduced thioredoxin => DCDP + H2O + Oxidized thioredoxin  (cytosol)
   Genes: WP_058445940.1 or (WP_058444960.1 and WP_058444961.1)

38. Cytidylate kinase (dCMP), EC 2.7.4.25
   ATP + DCMP <=> ADP + DCDP  (cytosol)
   Genes: WP_058448052.1

39. Nucleoside-diphosphate kinase (ATP:dCDP), EC 2.7.4.6
   ATP + DCDP <=> ADP + DCTP  (cytosol)
   Genes: WP_058447791.1 or WP_058447884.1

40. DCTP deaminase, EC 3.5.4.13
   DCTP + H+ + H2O => DUTP + Ammonium  (cytosol)
   Genes: WP_058445856.1

41. DUTP diphosphatase, EC 3.6.1.23
   DUTP + H2O => DUMP + H+ + Diphosphate  (cytosol)
   Genes: WP_058444583.1 or WP_058445104.1 or WP_082646566.1

42. 5'-nucleotidase (dUMP), EC 3.1.3.89
   DUMP + H2O => Deoxyuridine + Phosphate  (cytosol)
   Genes: WP_058447020.1 or WP_058447996.1 or WP_058448014.1

43. Deoxyuridine kinase (ATP:Deoxyuridine), EC 2.7.1.21
   ATP + Deoxyuridine => ADP + DUMP + H+  (cytosol)
   Genes: WP_058447624.1

44. Thymidylate synthase, EC 2.1.1.45
   DUMP + 5,10-Methylenetetrahydrofolate => 7,8-Dihydrofolate + DTMP  (cytosol)
   Genes: WP_058443536.1

45. DTMP kinase, EC 2.7.4.9
   ATP + DTMP <=> ADP + DTDP  (cytosol)
   Genes: WP_058443973.1

46. Nucleoside-diphosphate kinase (ATP:dTDP), EC 2.7.4.6
   ATP + DTDP <=> ADP + DTTP  (cytosol)
   Genes: WP_058447791.1 or WP_058447884.1

47. Nucleoside triphosphate pyrophosphorylase (dttp), EC 3.6.1.19
   DTTP + H2O => DTMP + H+ + Diphosphate  (cytosol)
   Genes: WP_058444583.1 or WP_082646566.1

48. 5'-nucleotidase (dTMP), EC 3.1.3.89
   DTMP + H2O => Phosphate + Thymidine  (cytosol)
   Genes: WP_058447020.1 or WP_058447996.1 or WP_058448014.1

49. Thymidine kinase (ATP:thymidine), EC 2.7.1.21
   ATP + Thymidine => ADP + DTMP + H+  (cytosol)
   Genes: WP_058447624.1

50. Uridylate kinase (dUMP), EC 2.7.4.9
   ATP + DUMP <=> ADP + DUDP  (cytosol)
   Genes: WP_058444440.1

51. Nucleoside-diphosphate kinase (ATP:dUDP), EC 2.7.4.6
   ATP + DUDP <=> ADP + DUTP  (cytosol)
   Genes: WP_058447791.1 or WP_058447884.1

52. Nucleoside triphosphate pyrophosphorylase (dctp), EC 3.6.1.65
   DCTP + H2O => DCMP + H+ + Diphosphate  (cytosol)
   Genes: WP_058444583.1 or WP_082646566.1

53. 5'-nucleotidase (dCMP), EC 3.1.3.89
   DCMP + H2O => Deoxycytidine + Phosphate  (cytosol)
   Genes: WP_058447996.1 or WP_058448014.1

54. Deoxycytidine deaminase, EC 3.5.4.5
   Deoxycytidine + H+ + H2O => Deoxyuridine + Ammonium  (cytosol)
   Genes: WP_058447774.1

55. Nucleoside triphosphate pyrophosphorylase (ctp), EC 3.6.1.8
   CTP + H2O => CMP + H+ + Diphosphate  (cytosol)
   Genes: WP_082646566.1

56. Diguanylate cyclase
   2 GTP => 2 Diphosphate + Cyclic diguanosine monophosphate  (cytosol)
   Genes: WP_058443406.1 or WP_058443619.1 or WP_058443800.1 or WP_058443863.1 or WP_058443879.1 or WP_058444183.1 or WP_058444621.1 or WP_058445922.1 or WP_058446851.1 or WP_058447827.1 or WP_082646545.1 or WP_082646640.1

57. GTP diphosphohydrolase, EC 3.6.1.5
   GTP + 2 H2O => GMP + 2 H+ + 2 Phosphate  (cytosol)
   Genes: WP_058443624.1

58. GTP amine hydrolysis (spontaneous)
   GTP + H+ + H2O => Ammonium + XTP  (cytosol)
   Genes: none (spontaneous)

59. Nucleoside triphosphate pyrophosphorylase (xtp), EC 3.6.1.66
   H2O + XTP => H+ + Diphosphate + Xanthosine 5'-phosphate  (cytosol)
   Genes: WP_058445111.1

60. Linear diguanylate phosphodiesterase
   H2O + 5-Phosphoguanylyl(3->5)guanosine => 2 GMP + H+  (cytosol)

61. Nucleoside-diphosphate kinase (ATP:GDP), EC 2.7.4.6
   ATP + GDP <=> ADP + GTP  (cytosol)
   Genes: WP_058447791.1 or WP_058447884.1

62. Nucleoside-diphosphate kinase (ATP:UDP), EC 2.7.4.6
   ATP + UDP <=> ADP + UTP  (cytosol)
   Genes: WP_058447791.1 or WP_058447884.1

63. Nucleoside triphosphate pyrophosphorylase (utp), EC 3.6.1.8
   H2O + UTP => H+ + Diphosphate + UMP  (cytosol)
   Genes: WP_082646566.1

64. Nicotinate-nucleotide adenylyltransferase, EC 2.7.7.18
   ATP + H+ + Nicotinate D-ribonucleotide <=> Deamino-NAD+ + Diphosphate  (cytosol)
   Genes: WP_058447940.1

65. 5'-nucleotidase (CMP), EC 3.1.3.91
   CMP + H2O => Cytidine + Phosphate  (cytosol)
   Genes: WP_058447996.1 or WP_058448014.1

66. Cytidine deaminase, EC 3.5.4.5
   Cytidine + H+ + H2O => Ammonium + Uridine  (cytosol)
   Genes: WP_058447774.1

67. Cytidine kinase (GTP), EC 2.7.1.48
   Cytidine + GTP => CMP + GDP + H+  (cytosol)
   Genes: WP_058446894.1

68. 5'-nucleotidase (AMP), EC 3.1.3.5
   AMP + H2O => Adenosine + Phosphate  (cytosol)
   Genes: WP_058447996.1 or WP_058448014.1

69. Adenosine deaminase, EC 3.5.4.4
   Adenosine + H+ + H2O => Inosine + Ammonium  (cytosol)
   Genes: WP_058444729.1 or WP_058447511.1

70. Adenosine kinase, EC 2.7.1.74
   Adenosine + ATP => ADP + AMP + H+  (cytosol)
   Genes: WP_058447791.1

71. Nucleoside-triphosphatase (GTP), EC 3.6.5.6
   GTP + H2O => GDP + H+ + Phosphate  (cytosol)
   Genes: WP_058443605.1 or WP_058447592.1

72. Nucleoside triphosphate pyrophosphorylase (gtp), EC 3.6.1.8
   GTP + H2O => GMP + H+ + Diphosphate  (cytosol)
   Genes: WP_058444583.1 or WP_058447754.1 or WP_082646566.1

73. Nucleoside triphosphate pyrophosphorylase (atp), EC 3.6.1.8
   ATP + H2O => AMP + H+ + Diphosphate  (cytosol)
   Genes: WP_082646566.1

74. Nucleoside triphosphate tripolyhydrolase
   GTP + H2O => Guanosine + Inorganic triphosphate  (cytosol)
   Genes: WP_058445335.1

75. Ribonucleoside-diphosphate reductase (ADP), EC 1.17.4.1
   ADP + Reduced thioredoxin => DADP + H2O + Oxidized thioredoxin  (cytosol)
   Genes: WP_058445940.1 or (WP_058444960.1 and WP_058444961.1)

76. Deoxyadenylate kinase, EC 2.7.4.3
   ATP + DAMP <=> ADP + DADP  (cytosol)
   Genes: WP_058447591.1 or WP_058447791.1

77. Nucleoside-diphosphate kinase (ATP:dADP), EC 2.7.4.6
   ATP + DADP <=> ADP + DATP  (cytosol)
   Genes: WP_058447791.1 or WP_058447884.1

78. DATP amine hydrolysis (spontaneous)
   DATP + H+ + H2O => DITP + Ammonium  (cytosol)
   Genes: none (spontaneous)

79. Nucleoside triphosphate pyrophosphorylase (ditp), EC 3.6.1.66
   DITP + H2O => DIMP + H+ + Diphosphate  (cytosol)
   Genes: WP_058445111.1

80. 5'-nucleotidase (dIMP)
   DIMP + H2O => Deoxyinosine + Phosphate  (cytosol)
   Genes: WP_058447996.1

81. Nucleoside triphosphate pyrophosphorylase (datp), EC 3.6.1.19
   DATP + H2O => DAMP + H+ + Diphosphate  (cytosol)
   Genes: WP_082646566.1

82. 5'-nucleotidase (dAMP), EC 3.1.3.89
   DAMP + H2O => Deoxyadenosine + Phosphate  (cytosol)
   Genes: WP_058447996.1 or WP_058448014.1

83. Deoxyadenosine deaminase, EC 3.5.4.4
   Deoxyadenosine + H+ + H2O => Deoxyinosine + Ammonium  (cytosol)
   Genes: WP_058444729.1 or WP_058447511.1

84. Ribonucleoside-diphosphate reductase (GDP), EC 1.17.4.1
   GDP + Reduced thioredoxin => DGDP + H2O + Oxidized thioredoxin  (cytosol)
   Genes: WP_058445940.1 or (WP_058444960.1 and WP_058444961.1)

85. Deoxyguanylate kinase (dGMP:ATP), EC 2.7.4.8
   ATP + DGMP <=> ADP + DGDP  (cytosol)
   Genes: WP_058446918.1

86. Nucleoside-diphosphate kinase (ATP:dGDP), EC 2.7.4.6
   ATP + DGDP <=> ADP + DGTP  (cytosol)
   Genes: WP_058447791.1 or WP_058447884.1

87. Nucleoside triphosphate pyrophosphorylase (dgtp), EC 3.6.1.19
   DGTP + H2O => DGMP + H+ + Diphosphate  (cytosol)
   Genes: WP_058444583.1 or WP_058447754.1 or WP_082646566.1

88. 5'-nucleotidase (dGMP), EC 3.1.3.89
   DGMP + H2O => Deoxyguanosine + Phosphate  (cytosol)
   Genes: WP_058447996.1 or WP_058448014.1

89. Nucleoside triphosphate tripolyhydrolase, EC 3.1.5.1
   DGTP + H2O => Deoxyguanosine + Inorganic triphosphate  (cytosol)
   Genes: WP_058445335.1

90. Ribonucleoside-diphosphate reductase (UDP), EC 1.17.4.1
   Reduced thioredoxin + UDP => DUDP + H2O + Oxidized thioredoxin  (cytosol)
   Genes: WP_058445940.1 or (WP_058444960.1 and WP_058444961.1)

91. Ribonucleoside-triphosphate reductase (GTP) (flavodoxin)
   GTP + Flavodoxin (reduced) - obsolete => DGTP + H2O + Flavodoxin (oxidized) - obsolete  (cytosol)

Genes: WP_058444729.1, WP_058447511.1, WP_058447791.1, WP_058446750.1, WP_058447567.1, WP_058446353.1, WP_058445924.1, WP_058447841.1, WP_058444944.1, WP_058444495.1, WP_058447774.1, WP_058446894.1, WP_058448052.1, WP_058447591.1, WP_058445856.1, WP_058446918.1, WP_058443406.1, WP_058443619.1, WP_058443800.1, WP_058443863.1, WP_058443879.1, WP_058444183.1, WP_058444621.1, WP_058445922.1, WP_058446851.1, WP_058447827.1, WP_082646545.1, WP_082646640.1, WP_058443973.1, WP_058447624.1, WP_058445119.1, WP_058444583.1, WP_058445104.1, WP_082646566.1, WP_058443624.1, WP_058446526.1, WP_058443985.1, WP_058447921.1, WP_058447884.1, WP_058447940.1, WP_058447020.1, WP_058447996.1, WP_058448014.1, WP_058447592.1, WP_058443605.1, WP_058447754.1, WP_058445111.1, WP_058445335.1, WP_058444918.1, WP_058447775.1, WP_058445940.1, WP_058444960.1, WP_058444961.1, WP_058443536.1, WP_058444440.1, WP_058447079.1

Subsystem: Nucleotide Salvage Pathway